A KEGG organism pathway
Organism: Richelia sinica (Prokaryotes > Bacteria > Cyanobacteriota > Richelia)
Derived from the reference map by orthology, which does not show that the pathway is active here.
Only part of this genome's gene assignments is listed here.

[Genes]
  B6N60_00144: alpha-mannosidase [K01191; EC 3.2.1.24]
  B6N60_01452: hypothetical protein [K17108; EC 3.2.1.45]

The pathway described above: Other glycan degradation - Richelia sinica
KEGG pathway rsin00511
Class: Metabolism > Glycan biosynthesis and metabolism
